Organism: Flavobacterium degerlachei. Proteins placed by automatic annotation (unreviewed entries).

Member: 6-carboxytetrahydropterin synthase (EC 4.1.2.50). Genes: SAMN05444338_104201 (A0A1H2W0M5), SAMN05444338_11279 (A0A1H3D4L7)
  7,8-dihydroneopterin 3'-triphosphate + H2O = 6-carboxy-5,6,7,8-tetrahydropterin + triphosphate + acetaldehyde + 2 H(+) [RHEA:27966]
Member: 7-carboxy-7-deazaguanine synthase (EC 4.3.99.3). Genes: queE (SAMN05444338_1067, A0A1H2XSV9)
  6-carboxy-5,6,7,8-tetrahydropterin + H(+) = 7-carboxy-7-carbaguanine + NH4(+) [RHEA:27974]

Pathway: 7-cyano-7-deazaguanine biosynthesis (purine metabolism) in Flavobacterium degerlachei.
